# Vesicle trafficking > post-Golgi trafficking > target membrane fusion > membrane fusion complexes > Qb-type SNARE components > VTI-group component

Organism: Spirodela polyrhiza
Source: MapMan bin assignment (PLAZA 5.0)

Genes assigned to this bin (2):
- Spipo3G0079200
- Spipo9G0006500

Identifier: 22.3.5.1.2.1
Parent bin: Vesicle trafficking > post-Golgi trafficking > target membrane fusion > membrane fusion complexes > Qb-type SNARE components
